Organism: Succiniclasticum ruminis. Proteins placed by automatic annotation (unreviewed entries).

Sub-pathway: CoA from (R)-pantothenate
Step 1 of 5: pantothenate kinase (EC 2.7.1.33). Genes: coaX (SAMN04487864_11432, A0A1G6NKF5)
  (R)-pantothenate + ATP = (R)-4'-phosphopantothenate + ADP + H(+) [RHEA:16373]
Step 3 of 5: phosphopantothenoylcysteine decarboxylase (EC 4.1.1.36); phosphopantothenate--cysteine ligase (CTP) (EC 6.3.2.5). Genes: coaBC (SAMN04487864_103136, A0A1G6JKS5)
  N-[(R)-4-phosphopantothenoyl]-L-cysteine + H(+) = (R)-4'-phosphopantetheine + CO2 [RHEA:16793]
  (R)-4'-phosphopantothenate + L-cysteine + CTP = N-[(R)-4-phosphopantothenoyl]-L-cysteine + CMP + diphosphate + H(+) [RHEA:19397]
Step 4 of 5: pantetheine-phosphate adenylyltransferase (EC 2.7.7.3). Genes: coaD (SAMN04487864_110105, A0A1G6MRK5)
  (R)-4'-phosphopantetheine + ATP + H(+) = 3'-dephospho-CoA + diphosphate [RHEA:19801]
Step 5 of 5: dephospho-CoA kinase (EC 2.7.1.24). Genes: coaE (SAMN04487864_101348, A0A1G6HZ18)
  3'-dephospho-CoA + ATP = ADP + CoA + H(+) [RHEA:18245]

Pathway: coenzyme A biosynthesis (cofactor biosynthesis) in Succiniclasticum ruminis.
